Organism: Zasmidium cellare ATCC 36951. Proteins placed by automatic annotation (unreviewed entries).

Sub-pathway: (R)-pantoate from 3-methyl-2-oxobutanoate
Step 1 of 2: 3-methyl-2-oxobutanoate hydroxymethyltransferase (EC 2.1.2.11). Genes: M409DRAFT_62520 (A0A6A6D5A6)
  (6R)-5,10-methylene-5,6,7,8-tetrahydrofolate + 3-methyl-2-oxobutanoate + H2O = 2-dehydropantoate + (6S)-5,6,7,8-tetrahydrofolate [RHEA:11824]

Sub-pathway: (R)-pantothenate from (R)-pantoate and beta-alanine
Step 1 of 1: pantoate--beta-alanine ligase (AMP-forming) (EC 6.3.2.1). Genes: M409DRAFT_66915 (A0A6A6CG30)
  (R)-pantoate + beta-alanine + ATP = (R)-pantothenate + AMP + diphosphate + H(+) [RHEA:10912]

Pathway: (R)-pantothenate biosynthesis (cofactor biosynthesis) in Zasmidium cellare ATCC 36951.
